# Secondary metabolism > terpenoids > terpene biosynthesis > isopentenyl phosphate kinase

Organism: Pisum sativum
Source: MapMan bin assignment (PLAZA 5.0)

Genes assigned to this bin (1):
- Psat2g127520

Identifier: 9.1.4.1
Parent bin: Secondary metabolism > terpenoids > terpene biosynthesis
